2-oxosuberate biosynthesis in Methanocaldococcus vulcanius M7

Class: Organic acid metabolism. Proteins placed by automatic annotation (unreviewed entries).

Member: methanogen homoaconitase (EC 4.2.1.114). Genes: hacB (Metvu_0677, C9RG34)
  (2R)-homocitrate = (2R,3S)-homoisocitrate [RHEA:32303]
